AMP biosynthesis via de novo pathway in Sporomusa termitida

Class: Purine metabolism. Proteins placed by automatic annotation (unreviewed entries).

Sub-pathway: AMP from IMP
Step 1 of 2: adenylosuccinate synthase (EC 6.3.4.4). Genes: purA (SPTER_45110, A0A517E0B2)
  IMP + L-aspartate + GTP = N(6)-(1,2-dicarboxyethyl)-AMP + GDP + phosphate + 2 H(+) [RHEA:15753]
Step 2 of 2: adenylosuccinate lyase (EC 4.3.2.2). Genes: purB (SPTER_45120, A0A517E0A4)
  (2S)-2-[5-amino-1-(5-phospho-beta-D-ribosyl)imidazole-4-carboxamido]succinate = 5-amino-1-(5-phospho-beta-D-ribosyl)imidazole-4-carboxamide + fumarate [RHEA:23920]
  N(6)-(1,2-dicarboxyethyl)-AMP = fumarate + AMP [RHEA:16853]
